# Aminoacyl-tRNA biosynthesis - Kaistella daneshvariae
KEGG pathway kda00970
Organism: Kaistella daneshvariae (Prokaryotes > Bacteria > Bacteroidota > Kaistella)
Derived from the reference map by orthology, which does not show that the pathway is active here.
Only part of this genome's gene assignments is listed here.
Class: Genetic Information Processing > Translation

Reactions
- L-Tyrosine => L-Tyrosyl-tRNA(Tyr). ATP + L-Tyrosine + tRNA(Tyr) <=> AMP + Diphosphate + L-Tyrosyl-tRNA(Tyr) (R02918, EC 6.1.1.1). Catalysed by tyrosyl-tRNA synthetase: EIB71_07685.
- L-Alanine => L-Alanyl-tRNA. ATP + L-Alanine + tRNA(Ala) <=> AMP + Diphosphate + L-Alanyl-tRNA (R03038, EC 6.1.1.7). Catalysed by alanyl-tRNA synthetase: EIB71_01295.
- L-Arginine => L-Arginyl-tRNA(Arg). ATP + L-Arginine + tRNA(Arg) <=> AMP + Diphosphate + L-Arginyl-tRNA(Arg) (R03646, EC 6.1.1.19). Catalysed by arginyl-tRNA synthetase: EIB71_05885.
- L-Asparagine => L-Asparaginyl-tRNA(Asn). ATP + L-Asparagine + tRNA(Asn) <=> AMP + Diphosphate + L-Asparaginyl-tRNA(Asn) (R03648, EC 6.1.1.22). Catalysed by asparaginyl-tRNA synthetase: EIB71_01855.
- L-Cysteine => L-Cysteinyl-tRNA(Cys). ATP + L-Cysteine + tRNA(Cys) <=> AMP + Diphosphate + L-Cysteinyl-tRNA(Cys) (R03650, EC 6.1.1.16). Catalysed by cysteinyl-tRNA synthetase: EIB71_03005.
- L-Glutamate => L-Glutamyl-tRNA(Gln). ATP + L-Glutamate + tRNA(Gln) <=> AMP + Diphosphate + L-Glutamyl-tRNA(Gln) (R03651, EC 6.1.1.24). Catalysed by nondiscriminating glutamyl-tRNA synthetase: EIB71_06960.
- L-Glutamine => Glutaminyl-tRNA. ATP + L-Glutamine + tRNA(Gln) <=> AMP + Diphosphate + Glutaminyl-tRNA (R03652, EC 6.1.1.18). Catalysed by glutaminyl-tRNA synthetase: EIB71_02165.
- Glycine => Glycyl-tRNA(Gly). ATP + Glycine + tRNA(Gly) <=> AMP + Diphosphate + Glycyl-tRNA(Gly) (R03654, EC 6.1.1.14). Catalysed by glycyl-tRNA synthetase: EIB71_04995.
- L-Histidine => L-Histidyl-tRNA(His). ATP + L-Histidine + tRNA(His) <=> AMP + Diphosphate + L-Histidyl-tRNA(His) (R03655, EC 6.1.1.21). Catalysed by histidyl-tRNA synthetase: EIB71_07985.
- L-Leucine => L-Leucyl-tRNA. ATP + L-Leucine + tRNA(Leu) <=> AMP + Diphosphate + L-Leucyl-tRNA (R03657, EC 6.1.1.4). Catalysed by leucyl-tRNA synthetase: EIB71_03285.
- L-Lysine => L-Lysyl-tRNA. ATP + L-Lysine + tRNA(Lys) <=> AMP + Diphosphate + L-Lysyl-tRNA (R03658, EC 6.1.1.6). Catalysed by lysyl-tRNA synthetase, class II: lysS (EIB71_09520).
- L-Methionine => L-Methionyl-tRNA. ATP + L-Methionine + tRNA(Met) <=> AMP + Diphosphate + L-Methionyl-tRNA (R03659, EC 6.1.1.10). Catalysed by methionyl-tRNA synthetase: EIB71_01135.
- L-Methionyl-tRNA + 10-Formyltetrahydrofolate <=> Tetrahydrofolate + N-Formylmethionyl-tRNA (R03940, EC 2.1.2.9). Catalysed by methionyl-tRNA formyltransferase: EIB71_06875.
- L-Phenylalanine => L-Phenylalanyl-tRNA(Phe). ATP + L-Phenylalanine + tRNA(Phe) <=> AMP + Diphosphate + L-Phenylalanyl-tRNA(Phe) (R03660, EC 6.1.1.20). Catalysed by phenylalanyl-tRNA synthetase alpha chain: EIB71_10750; phenylalanyl-tRNA synthetase beta chain: EIB71_11405.
- L-Proline => L-Prolyl-tRNA(Pro). ATP + L-Proline + tRNA(Pro) <=> AMP + Diphosphate + L-Prolyl-tRNA(Pro) (R03661, EC 6.1.1.15). Catalysed by prolyl-tRNA synthetase: EIB71_11030.
- L-Serine => L-Seryl-tRNA(Ser). ATP + L-Serine + tRNA(Ser) <=> AMP + Diphosphate + L-Seryl-tRNA(Ser) (R03662, EC 6.1.1.11). Catalysed by seryl-tRNA synthetase: EIB71_05420.
- L-Threonine => L-Threonyl-tRNA(Thr). ATP + L-Threonine + tRNA(Thr) <=> AMP + Diphosphate + L-Threonyl-tRNA(Thr) (R03663, EC 6.1.1.3). Catalysed by threonyl-tRNA synthetase: thrS (EIB71_00295).
- L-Tryptophan => L-Tryptophanyl-tRNA(Trp). ATP + L-Tryptophan + tRNA(Trp) <=> AMP + Diphosphate + L-Tryptophanyl-tRNA(Trp) (R03664, EC 6.1.1.2). Catalysed by tryptophanyl-tRNA synthetase: trpS (EIB71_05595).
- L-Valine => L-Valyl-tRNA(Val). ATP + L-Valine + tRNA(Val) <=> AMP + Diphosphate + L-Valyl-tRNA(Val) (R03665, EC 6.1.1.9). Catalysed by valyl-tRNA synthetase: EIB71_06065.
- L-Aspartate => L-Aspartyl-tRNA(Asp). tRNA(Asp) + L-Aspartate + ATP <=> L-Aspartyl-tRNA(Asp) + Diphosphate + AMP (R05577, EC 6.1.1.12). Catalysed by aspartyl-tRNA synthetase: aspS (EIB71_06450).
- L-Glutamate => L-Glutamyl-tRNA(Glu). tRNA(Glu) + L-Glutamate + ATP <=> L-Glutamyl-tRNA(Glu) + Diphosphate + AMP (R05578, EC 6.1.1.24). Catalysed by nondiscriminating glutamyl-tRNA synthetase: EIB71_06960.
- L-Serine => L-Seryl-tRNA(Sec). ATP + L-Serine + tRNA(Sec) <=> AMP + Diphosphate + L-Seryl-tRNA(Sec) (R08218, EC 6.1.1.11). Catalysed by seryl-tRNA synthetase: EIB71_05420.

Other genes on the map
- EIB71_08800: tRNA-Arg [K14219]
- EIB71_10990: tRNA-Arg [K14219]
- EIB71_05730: tRNA-His [K14226]
- EIB71_02925: tRNA-Trp [K14235]
